D-ribose degradation in Jannaschia aquimarina

Class: Carbohydrate metabolism. Proteins placed by automatic annotation (unreviewed entries).

Sub-pathway: D-ribose 5-phosphate from beta-D-ribopyranose
Step 2 of 2: ribokinase (EC 2.7.1.15). Genes: rbsK_2 (jaqu_32640, A0A0D1EB14)
  D-ribose + ATP = D-ribose 5-phosphate + ADP + H(+) [RHEA:13697]
